# Ascorbate and aldarate metabolism - Scyliorhinus torazame (cloudy catshark)
KEGG pathway stoz00053
Organism: Scyliorhinus torazame (cloudy catshark) (Eukaryotes > Animals > other Vertebrates > Cartilaginous fishes)
Projected from a reference pathway through KEGG orthologs, so not all of it need apply to this organism.
Only part of this genome's gene assignments is listed here.
Class: Metabolism > Carbohydrate metabolism

## Reactions
* UDP-glucose => UDP-glucuronate. UDP-glucose + H2O + 2 NAD+ <=> UDP-glucuronate + 2 NADH + 2 H+ (R00286, EC 1.1.1.22). Catalysed by UDPglucose 6-dehydrogenase: ugdh (140408837), 140427177.
* D-Glucuronolactone <=> D-Glucarate. D-Glucuronolactone + NAD+ + 2 H2O <=> D-Glucarate + NADH + H+ (R02957, EC 1.2.1.3). Catalysed by aldehyde dehydrogenase (NAD+): aldh16a1 (140403981); aldehyde dehydrogenase family 7 member A1: aldh7a1 (140429497).
* 2,5-Dioxopentanoate <=> 2-Oxoglutarate. 2,5-Dioxopentanoate + NADP+ + H2O <=> 2-Oxoglutarate + NADPH + H+ (R00264, EC 1.2.1.3). Catalysed by aldehyde dehydrogenase (NAD+): aldh16a1.
